EMBL GEMs Neptunomonas antarctica S3 22: Methionine Metabolism
Organism: Neptunomonas antarctica S3 22
17 reactions and 17 genes.
The model file names no subsystems; reactions are grouped by the subsystem or pathway that their identifiers have in BiGG, VMH, KEGG or MetaCyc, so a group may be only a fragment of its pathway.

- L-Cystathionine + H2O => L-Homocysteine + Ammonium + Pyruvate in the cytosol. Cystathionine b-lyase (EC 4.4.1.8), encoded by WP_054342918.1.
- S-Adenosyl-L-methionine + L-Homocysteine => S-Adenosyl-L-homocysteine + H+ + L-Methionine in the cytosol. Homocysteine S-methyltransferase (EC 2.1.1.10), encoded by WP_054341279.1.
- S-Adenosyl-L-homocysteine + H2O => Adenine + S-Ribosyl-L-homocysteine in the cytosol. S-adenosylhomocysteine nucleosidase (EC 3.2.2.9), encoded by WP_054342281.1.
- S-Ribosyl-L-homocysteine => 4,5-dihydroxy-2,3-pentanedione + L-Homocysteine in the cytosol. S-ribosylhomocysteine cleavage enzyme (EC 4.4.1.21), encoded by WP_054342307.1.
- 4,5-dihydroxy-2,3-pentanedione => (2R,4S)-2-methyl-2,4-dihydroxydihydrofuran-3-one in the cytosol. 4,5-dihydroxy-2,3-pentanedione cyclization (spontaneous), spontaneous (no gene).
- H2O + (2R,4S)-2-methyl-2,4-dihydroxydihydrofuran-3-one => (2R,4S)-2-methyl-2,3,3,4-tetrahydroxytetrahydrofuran in the cytosol. (2R,4S)-2-methyl-2,3,3,4-tetrahydroxytetrahydrofuran synthesis (spontaneous), spontaneous (no gene).
- 5-Methyltetrahydrofolate + L-Homocysteine => H+ + L-Methionine + 5,6,7,8-Tetrahydrofolate in the cytosol. Methionine synthase (EC 2.1.1.13), encoded by WP_054342160.1 or WP_054343539.1.
- ATP + H2O + L-Methionine => S-Adenosyl-L-methionine + Phosphate + Diphosphate in the cytosol. Methionine adenosyltransferase (EC 2.5.1.6), encoded by WP_054342658.1.
- S-Adenosyl-L-methionine + Cytosine <=> S-Adenosyl-L-homocysteine + H+ + 5-Methylcytosine in the cytosol. Cytosine 5 methyltransferase (EC 2.1.1.37), no gene assigned.
- H2O + L-Methionine => 2-Oxobutanoate + Ammonium + Methanethiol in the cytosol. Methionine g lyase (EC 4.4.1.11), encoded by WP_054340119.1 or WP_054342218.1.
- Hydrogen peroxide + L-Methionine => H2O + L-Methionine Sulfoxide in the cytosol. Methionine oxidation (spontaneous), spontaneous (no gene).
- L-Methionine Sulfoxide + Reduced thioredoxin => H2O + L-Methionine + Oxidized thioredoxin in the cytosol. L-methionine-S-oxide reductase (EC 1.8.4.14), encoded by WP_054340081.1.
- Hydrogen peroxide + L-Methionine => H2O + L-methionine-R-sulfoxide in the cytosol. Methionine oxidation 2 (spontaneous), spontaneous (no gene).
- L-methionine-R-sulfoxide + Reduced thioredoxin => H2O + L-Methionine + Oxidized thioredoxin in the cytosol. L-methionine-R-sulfoxide reductase (EC 1.8.4.14), encoded by WP_054342599.1 or (WP_054340476.1 and WP_054341481.1) or (WP_054341481.1 and WP_054343420.1).
- 5-Methyltetrahydrofolate + L-Homocysteine => L-Methionine + 5,6,7,8-Tetrahydrofolate in the cytosol. METS (EC 2.1.1.13), encoded by WP_054342160.1 or WP_054343539.1.
- Acetyl-CoA + L-Homoserine <=> CoA + O Acetyl L homoserine in the cytosol. Homoserine O trans acetylase (EC 2.3.1.31), encoded by WP_054342641.1 and WP_054342642.1.
- Hydrogen sulfide + O Acetyl L homoserine => Acetate + H+ + L-Homocysteine in the cytosol. O acetylhomoserine  thiol  lyase (EC 2.5.1.49), encoded by WP_054342731.1.